L-arginine biosynthesis in Sphaeroforma arctica JP610

Class: Amino-acid biosynthesis. Proteins placed by automatic annotation (unreviewed entries).

Sub-pathway: N(2)-acetyl-L-ornithine from L-glutamate
Step 1 of 4: amino-acid N-acetyltransferase (EC 2.3.1.1); glutamate N-acetyltransferase (EC 2.3.1.35). Genes: SARC_02624 (A0A0L0G814)
  L-glutamate + acetyl-CoA = N-acetyl-L-glutamate + CoA + H(+) [RHEA:24292]
  N(2)-acetyl-L-ornithine + L-glutamate = N-acetyl-L-glutamate + L-ornithine [RHEA:15349]

Not placed at a step:
Other members. Genes: SARC_07422 (A0A0L0FTS6), SARC_05955 (A0A0L0FY34), SARC_06777 (A0A0L0FY41)
